Organism: Xanthomonas theicola. Proteins placed by automatic annotation (unreviewed entries).

Sub-pathway: L-homoserine from L-aspartate
Step 1 of 3: aspartate kinase (EC 2.7.2.4); homoserine dehydrogenase (EC 1.1.1.3). Genes: XthCFBP4691_15900 (A0A2S6ZC35)
  L-aspartate + ATP = 4-phospho-L-aspartate + ADP [RHEA:23776]
  L-homoserine + NAD(+) = L-aspartate 4-semialdehyde + NADH + H(+) [RHEA:15757]
  L-homoserine + NADP(+) = L-aspartate 4-semialdehyde + NADPH + H(+) [RHEA:15761]
Step 2 of 3: aspartate-semialdehyde dehydrogenase (EC 1.2.1.11). Genes: asd (XthCFBP4691_01980, A0A2S6ZL33)
  L-aspartate 4-semialdehyde + phosphate + NADP(+) = 4-phospho-L-aspartate + NADPH + H(+) [RHEA:24284]
Step 3 of 3: homoserine dehydrogenase (EC 1.1.1.3). Genes: XthCFBP4691_01495 (A0A2S6ZLF6)
  L-homoserine + NAD(+) = L-aspartate 4-semialdehyde + NADH + H(+) [RHEA:15757]
  L-homoserine + NADP(+) = L-aspartate 4-semialdehyde + NADPH + H(+) [RHEA:15761]

Sub-pathway: L-methionine from L-homocysteine (MetE route)
Step 1 of 1: 5-methyltetrahydropteroyltriglutamate--homocysteine S-methyltransferase (EC 2.1.1.14). Genes: metE (XthCFBP4691_15655, A0A2S6ZCF5)
  5-methyltetrahydropteroyltri-L-glutamate + L-homocysteine = tetrahydropteroyltri-L-glutamate + L-methionine [RHEA:21196]

Sub-pathway: L-methionine from L-homocysteine (MetH route)
Step 1 of 1: methionine synthase (EC 2.1.1.13). Genes: XthCFBP4691_07195 (A0A2S6ZH21)
  (6S)-5-methyl-5,6,7,8-tetrahydrofolate + L-homocysteine = (6S)-5,6,7,8-tetrahydrofolate + L-methionine [RHEA:11172]

Not placed at a step:
Other members. Genes: lysA (XthCFBP4691_07560, A0A2S6ZH40)

Pathway: L-methionine biosynthesis via de novo pathway (amino-acid biosynthesis) in Xanthomonas theicola.
